Inositol phosphate metabolism in Ruthenibacterium lactatiformans 668
Subsystem of AGORA2 Ruthenibacterium lactatiformans 668, a genome-scale metabolic model of Ruthenibacterium lactatiformans 668, version 2.01. It holds 4 reactions and 8 genes.

reaction | equation | compartment | EC | gene rule | PMID
Myo-Inositol 1-Phosphatase | H2O + 1D-myo-inositol 1-phosphate(2-) -> myo-inositol + phosphate | cytosol | 3.1.3.25 | ASJ35_RS09945 | -
inositol 2 dehydrogenase | myo-inositol + NAD+ -> 2-Inosose + H+ + NADH | cytosol | 1.1.1.18 | ASJ35_RS16900 or ASJ35_RS09280 or ASJ35_RS09285 or ASJ35_RS05530 or ASJ35_RS16715 or ASJ35_RS18060 or ASJ35_RS16675 | -
Myo-Inositol 3-Phosphatase | H2O + 1D-myo-inositol 3-phosphate(2-) -> myo-inositol + phosphate | cytosol | 3.1.3.25 | ASJ35_RS09945 | -
Myo-Inositol 4-Phosphatase | H2O + 1D-myo-inositol 4-phosphate(2-) -> myo-inositol + phosphate | cytosol | 3.1.3.25 | ASJ35_RS09945 | -

Genes: ASJ35_RS16900, ASJ35_RS09280, ASJ35_RS09285, ASJ35_RS05530, ASJ35_RS16715, ASJ35_RS18060, ASJ35_RS16675, ASJ35_RS09945